Organism: Zea mays CML247
Source: MaizeGDB_E2P2_CML247 E2P2 pathway table (computationally predicted pathway/genome database)

Reaction steps:
1. L-tyrosine + 2-oxoglutarate <=> 3-(4-hydroxyphenyl)pyruvate + L-glutamate (EC 2.6.1.1, 2.6.1.57, 2.6.1.5, 2.6.1.27)
   enzyme: aspartate transaminase, encoded by Zm00023ab051500, Zm00023ab125520, Zm00023ab126120, Zm00023ab141250, Zm00023ab290480, Zm00023ab292210, Zm00023ab346680, Zm00023ab346980

Genes (8): Zm00023ab051500, Zm00023ab125520, Zm00023ab126120, Zm00023ab141250, Zm00023ab290480, Zm00023ab292210, Zm00023ab346680, Zm00023ab346980

This is the pathway 4-hydroxyphenylpyruvate biosynthesis

Identifier: PWY-5886
Synonyms: 4-hydroxyphenylpyruvic acid biosynthesis
Pathway class: Aromatic Compound Biosynthesis
Evidence in the reference record: computational

Summary (from the reference record of this pathway):
The conversion of L-tyrosine to 3-(4-hydroxyphenyl)pyruvate by an aminotransferase is a common reaction, found in most organisms. In some organisms it is part of degradative pathways (as in L-tyrosine degradation I) while in others it is part of biosynthetic pathways (as in plastoquinol-9 biosynthesis I). 3-(4-hydroxyphenyl)pyruvate is an central precursor, which is used for the synthesis of primary metabolites such as plastoquinone-9 and vitamin E, both important quinones found in all oxygenic photosynthetic organisms, as well as secondary metabolites, such as rosmarinate.
